# Coronavirus disease - COVID-19 - Canis lupus familiaris (dog)
KEGG pathway cfa05171
Organism: Canis lupus familiaris (dog) (Eukaryotes > Animals > Mammals > Carnivora)
Derived from the reference map by orthology, which does not show that the pathway is active here.
Class: Human Diseases > Infectious disease: viral

Coronavirus disease of 2019 (COVID-19) is a highly contagious respiratory infection that is caused by the severe acute respiratory syndrome coronavirus 2 (SARS-CoV-2). SARS-CoV-2 infects alveolar epithelial cells [mainly alveolar epithelial type 2 (AEC2) cells] through the angiotensin-converting enzyme 2 (ACE2) receptor. Upon the occupancy of ACE2 by SARS-CoV-2, the increased serum level of free Angiotensin II (Ang II) due to a reduction of ACE2-mediated degradation promotes activation of the NF-kappa B pathway via Ang II type 1 receptor (AT1R), followed by  interleukin-6 (IL-6) production. SARS-CoV-2 also activates the innate immune system; macrophage stimulation triggers the overproduction of pro-inflammatory cytokines, including IL-6, and the "cytokine storm", which results in systemic inflammatory response syndrome and multiple organ failure. The combined effects of complement activation, dysregulated neutrophilia, endothelial injury, and hypercoagulability appear to be intertwined to drive the severe features of COVID-19.

## Interactions and regulation (reference wiring, genes placed by orthology)
Angiotensin II activates AGTR1.
ACE2 has lost its interaction with Angiotensin (1-7).
Angiotensin (1-7) has lost its interaction with MAS1.
CYBB activates Superoxide/Hydrogen peroxide.
Superoxide/Hydrogen peroxide activates NFKB1/RELA.
NFKB1/RELA induces expression of TNF, IL6, IL1B, IL12A/IL12B, MMP3, MMP1, CCL2 and CXCL8.
TNF activates TNFRSF1A.
TNFRSF1A indirectly activates NFKBIA/NFKBIB.
HBEGF activates EGFR.
ADAM17 activates TNF, HBEGF and IL6R.
RNA has lost its interaction with the complex of RPS2 group (RPS2, RPS3, RPS3A, RPS4X, RPS5, RPS6, RPS7, RPS8, RPS9, RPS10, RPS11, RPS12, RPS13, RPS14, RPS15, RPS15A, RPS16, RPS17, RPS18, RPS19, RPS20, RPS21, RPS23, RPS24, RPS25, RPS26, RPS27L, RPS27, RPS27A, RPS28, RPS29, FAU, RPSA, 106557849 [RP-S2e], 608162 [RP-S2e], 100687051 [RP-S3Ae], 100856758 [RP-S3Ae], 119872934 [RP-S3Ae], 607844 [RP-S3Ae], 608684 [RP-S3Ae], 102154781 [RP-S4e], 479033 [RP-S4e], 100686736 [RP-S6e], 106559872 [RP-S6e], 488146 [RP-S6e], 608772 [RP-S6e], 100684832 [RP-S11e], 480235 [RP-S13e], 102155634 [RP-S14e], 100856286 [RP-S15Ae], 106558632 [RP-S15Ae], 106559371 [RP-S15Ae], 106559461 [RP-S15Ae], 106559922 [RP-S15Ae], 106560120 [RP-S15Ae], 119873934 [RP-S15Ae], 478576 [RP-S15Ae], 488981 [RP-S15Ae], 100685892 [RP-S17e], 488356 [RP-S17e], 100683927 [RP-S19e], 100685260 [RP-S19e], 100856351 [RP-S19e], 106558045 [RP-S20e], 106559752 [RP-S20e], 119865194 [RP-S20e], 100687236 [RP-S21e], 100856611 [RP-S21e], 119866623 [RP-S21e], 119871977 [RP-S21e], 111096198 [RP-S23e], 100685453 [RP-S24e], 100855538 [RP-S24e], 106557831 [RP-S24e], 106559452 [RP-S24e], 111090092 [RP-S24e], 100687566 [RP-S26e], 119867317 [RP-S26e], 100855683 [RP-S27e], 100856628 [RP-S27e], 102153812 [RP-S27e], 102157175 [RP-S27e], 106558391 [RP-S27e], 111095093 [RP-S27e], 111098159 [RP-S27e], 100855430 [RP-S29e], 100855547 [RP-S30e], 100684235 [RP-SAe], 100687286 [RP-SAe], 106559170 [RP-SAe], 477105 [RP-SAe], 608876 [RP-SAe]) + RPL3 group (RPL3, RPL3L, RPL4, RPL5, RPL6, RPL7, RPL7A, RPL8, RPL9, NANOGNB, RPL10L, RPL10A, RPL11, RPL12, RPL13, RPL13A, RPL14, RPL15, RPL17, RPL18, RPL18A, RPL19, RPL21, RPL22, RPL22L1, RPL23, RSL24D1, RPL24, RPL26, RPL26L1, RPL27, RPL27A, RPL28, RPL29, RPL30, RPL31, RPL32, RPL34, RPL35, RPL35A, RPL36, RPL37, RPL37A, RPL38, RPL39, UBA52, RPL36AL, RPLP0, RPLP1, RPLP2, 100687714 [RP-L3e], 100856765 [RP-L4e], 608750 [RP-L5e], 100856299 [RP-L6e], 106558083 [RP-L6e], 607189 [RP-L6e], 100687833 [RP-L7e], 106559351 [RP-L7e], 119871462 [RP-L7e], 480918 [RP-L7e], 102152526 [RP-L7Ae], 106559099 [RP-L7Ae], 612456 [RP-L7Ae], 100682831 [RP-L9e], 100683287 [RP-L9e], 100855666 [RP-L9e], 486972 [RP-L10Ae], 100682691 [RP-L12e], 100686416 [RP-L13e], 100685987 [RP-L13Ae], 102152540 [RP-L13Ae], 100683563 [RP-L17e], 106557643 [RP-L17e], 106559375 [RP-L17e], 106559613 [RP-L17e], 106559787 [RP-L17e], 106559926 [RP-L17e], 106560154 [RP-L17e], 119871403 [RP-L17e], 475097 [RP-L17e], 611750 [RP-L17e], 119864697 [RP-L18Ae], 106558130 [RP-L21e], 106558139 [RP-L21e], 106558335 [RP-L21e], 106558762 [RP-L21e], 106558923 [RP-L21e], 106559924 [RP-L21e], 106560013 [RP-L21e], 100682679 [RP-L22e], 100687735 [RP-L23Ae], 106557704 [RP-L23Ae], 106558744 [RP-L23Ae], 106558887 [RP-L23Ae], 111095364 [RP-L23Ae], 102154728 [RP-L26e], 608703 [RP-L26e], 100683963 [RP-L27e], 486183 [RP-L27e], 100684245 [RP-L27Ae], 100686620 [RP-L27Ae], 102151361 [RP-L27Ae], 102157274 [RP-L27Ae], 106559080 [RP-L27Ae], 106559163 [RP-L27Ae], 106559265 [RP-L27Ae], 111093854 [RP-L27Ae], 119870132 [RP-L28e], 102153530 [RP-L29e], 102154836 [RP-L29e], 102156226 [RP-L29e], 119869838 [RP-L29e], 100682801 [RP-L30e], 100686592 [RP-L30e], 102155135 [RP-L30e], 100683928 [RP-L31e], 106557693 [RP-L31e], 106557880 [RP-L31e], 106558701 [RP-L31e], 106558901 [RP-L31e], 106559504 [RP-L31e], 111090701 [RP-L31e], 111096978 [RP-L31e], 119864483 [RP-L31e], 119871822 [RP-L31e], 119872019 [RP-L31e], 119876411 [RP-L31e], 489638 [RP-L31e], 490332 [RP-L31e], 607191 [RP-L31e], 607833 [RP-L31e], 100686899 [RP-L32e], 106557771 [RP-L32e], 106559895 [RP-L32e], 106560108 [RP-L32e], 119870219 [RP-L32e], 479087 [RP-L32e], 483242 [RP-L32e], 492065 [RP-L32e], 100685685 [RP-L34e], 111096443 [RP-L34e], 100685290 [RP-L35Ae], 106557609 [RP-L35Ae], 119863879 [RP-L37e], 486061 [RP-L37e], 100684598 [RP-L37Ae], 102154393 [RP-L37Ae], 106558000 [RP-L37Ae], 106559486 [RP-L37Ae], 106559663 [RP-L37Ae], 100684485 [RP-L38e], 102155971 [RP-L38e], 119868360 [RP-L38e], 100682542 [RP-L39e], 100685611 [RP-L39e], 100685924 [RP-L39e], 100686103 [RP-L39e], 100686340 [RP-L39e], 100686354 [RP-L39e], 100686364 [RP-L39e], 100687042 [RP-L39e], 100687166 [RP-L39e], 100687285 [RP-L39e], 100687764 [RP-L39e], 100688002 [RP-L39e], 106557579 [RP-L39e], 106557657 [RP-L39e], 106557682 [RP-L39e], 106558419 [RP-L39e], 111094581 [RP-L39e], 119865614 [RP-L39e], 119870509 [RP-L39e], 119870530 [RP-L39e], 119870571 [RP-L39e], 119873878 [RP-L39e], 102151129 [RP-L40e], 100687687 [RP-L44e], 100688958 [RP-L44e], 102155800 [RP-L44e], 102156556 [RP-L44e], 102157323 [RP-L44e], 610388 [RP-L44e], 481399 [RP-LP0], 100856037 [RP-LP1]).
IL6 activates IL6R.
IL6R activates IL6ST.
IL6ST activates JAK1.
JAK1 activates STAT3.
STAT3 activates NFKB1/RELA.
IL6 activates the complex of IL6R + IL6ST.
The complex of IL6R + IL6ST activates JAK1.
SYK activates PIK3CB group (PIK3CB, PIK3CG, PIK3CA, PIK3CD, PIK3R1, PIK3R2, PIK3R5, 100856339 [PIK3R1_2_3]) and PLCG1/PLCG2.
PLCG1/PLCG2 activates Diacylglycerol.
Diacylglycerol activates PRKCG/PRKCB/PRKCA.
TLR2/TLR4 activates MYD88.
MYD88 activates IRAK1/IRAK4.
IRAK1/IRAK4 activates TRAF6.
TRAF6 activates the complex of MAP3K7 + TAB2.
TLR7/TLR8 activates IRAK1/IRAK4.
TLR3 activates TRAF3.
TRAF3 activates the complex of IKBKE + TBK1.
The complex of IKBKE + TBK1 activates IRF3 by phosphorylation.
IRF3 induces expression of IFNA5 group (IFNA5, IFNA6, IFNA7, IFNA8, 100682977 [IFNA], 100683045 [IFNA], 100683567 [IFNA], 100685213 [IFNA], 100686162 [IFNA], 100688005 [IFNA], 100688084 [IFNA], 611406 [IFNA]) and IFNB1.
MAP3K7 indirectly activates MAPK9/MAPK8/MAPK10.
MAP3K7 activates CHUK/IKBKB by phosphorylation.
MAPK9/MAPK8/MAPK10 activates JUN/FOS by phosphorylation.
CHUK/IKBKB phosphorylates NFKBIB/NFKBIA.
NFKB1/RELA induces expression of NLRP3.
ISG15 binds IFIH1.
IFIH1 activates MAVS.
MAVS activates TRAF3.
RIGI activates MAVS.
ISG15 binds IRF3.
CGAS activates Cyclic GMP-AMP.
Cyclic GMP-AMP activates STING1.
STING1 binds TBK1.
TBK1 activates IRF3.
IFNAR1/IFNAR2 binds JAK1/TYK2.
JAK1/TYK2 activates STAT1 and STAT2 by phosphorylation.
STAT2 binds IRF9.
IRF9 induces expression of ADAR, OAS3/OAS1/OAS2, MX2/MX1 and EIF2AK2.
STAT1 binds IRF9.
uncharacterized LOC607427/111097183 [IGH] binds C1QA group (C1QA, C1QB, C1QC, C1R, C1S).
C1QA group activates C2 and 481722 [C4].
CFB activates C3.
C3 activates C3AR1.
C5 activates C5 group (C5, C6, C7, C8A, C8B, C8G, C9) and C5AR1.
C5AR1 indirectly activates SELP and VWF.
C6 group (C6, C7, C8A, C8B, C8G, C9) activates C5 group.
MBL1 activates MASP1/MASP2.
MASP1/MASP2 activates MASP1 and F2.
MASP1 activates CFD.
CFD activates C3.
F2 activates F13A1/F13B.

## Genes
PIK3CB (477085): phosphatidylinositol 4,5-bisphosphate 3-kinase catalytic subunit beta isoform [K00922; EC 2.7.1.153]
PIK3CG (483266): phosphatidylinositol 4,5-bisphosphate 3-kinase catalytic subunit gamma isoform isoform X2 [K00922; EC 2.7.1.153]
PIK3CA (488084): phosphatidylinositol 4,5-bisphosphate 3-kinase catalytic subunit alpha isoform [K00922; EC 2.7.1.153]
PIK3CD (489644): phosphatidylinositol 4,5-bisphosphate 3-kinase catalytic subunit delta isoform isoform X3 [K00922; EC 2.7.1.153]
PLCG1 (485874): 1-phosphatidylinositol 4,5-bisphosphate phosphodiesterase gamma-1 isoform X1 [K01116; EC 3.1.4.11]
ACE3 (100856208): angiotensin-converting enzyme-like protein Ace3 isoform X2 [K01283; EC 3.4.15.1]
ACE (610668): angiotensin-converting enzyme isoform X1 [K01283; EC 3.4.15.1]
F2 (100856539): prothrombin [K01313; EC 3.4.21.5]
C1R (477707): complement C1r subcomponent [K01330; EC 3.4.21.41]
C1S (486714): complement C1s subcomponent [K01331; EC 3.4.21.42]
C2 (474853): complement C2 isoform X1 [K01332; EC 3.4.21.43]
CFD (485095): complement factor D isoform X1 [K01334; EC 3.4.21.46]
CFB (100688056): complement factor B [K01335; EC 3.4.21.47]
MMP1 (489428): interstitial collagenase [K01388; EC 3.4.24.7]
MMP3 (403445): stromelysin-1 precursor [K01394; EC 3.4.24.17]
NFKB1 (442859): nuclear factor NF-kappa-B p105 subunit [K02580]
NFKBIB (484519): NF-kappa-B inhibitor beta isoform X2 [K02581]
100856339: phosphatidylinositol 3-kinase regulatory subunit gamma isoform X1 [K02649]
PIK3R1 (487235): phosphatidylinositol 3-kinase regulatory subunit alpha isoform X1 [K02649]
PIK3R2 (609956): phosphatidylinositol 3-kinase regulatory subunit beta [K02649]
PIK3R5 (612805): phosphoinositide 3-kinase regulatory subunit 5 isoform X1 [K02649]
PRKCG (484316): protein kinase C, gamma [K02677; EC 2.7.11.13]
PRKCB (489968): protein kinase C beta type isoform X1 [K02677, K19662; EC 2.7.11.13, 2.7.11.13]
PRKCA (490904): protein kinase C alpha type isoform X1 [K02677; EC 2.7.11.13]
RPL10A (474884): 60S ribosomal protein L10a [K02865]
486972: 60S ribosomal protein L10a-like isoform X1 [K02865]
NANOGNB (100685417): LOW QUALITY PROTEIN: NANOG neighbor homeobox [K02866]
RPL10L (490672): 60S ribosomal protein L10-like [K02866]
RPL11 (100684296): 60S ribosomal protein L11 isoform 1 [K02868]
100682691: LOW QUALITY PROTEIN: 60S ribosomal protein L12-like isoform X2 [K02870]
RPL12 (480716): 60S ribosomal protein L12 [K02870]
100685987: 60S ribosomal protein L13a-like [K02872]
102152540: LOW QUALITY PROTEIN: 60S ribosomal protein L13a-like isoform X1 [K02872]
RPL13A (403680): 60S ribosomal protein L13a [K02872]
100686416: LOW QUALITY PROTEIN: 60S ribosomal protein L13-like [K02873]
RPL13 (479612): 60S ribosomal protein L13 isoform X2 [K02873]
RPL14 (477031): 60S ribosomal protein L14 [K02875]
RPL15 (477046): 60S ribosomal protein L15 [K02877]
100683563: 60S ribosomal protein L17-like [K02880]
106557643: 60S ribosomal protein L17-like [K02880]
106559375: 60S ribosomal protein L17-like [K02880]
106559613: 60S ribosomal protein L17-like [K02880]
106559787: 60S ribosomal protein L17 [K02880]
106559926: 60S ribosomal protein L17-like [K02880]
106560154: 60S ribosomal protein L17-like [K02880]
119871403: 60S ribosomal protein L17 [K02880]
475097: 60S ribosomal protein L17-like [K02880]
RPL17 (480221): 60S ribosomal protein L17 [K02880]
611750: 60S ribosomal protein L17-like [K02880]
119864697: 60S ribosomal protein L18a [K02882]
RPL18A (476672): 60S ribosomal protein L18a [K02882]
RPL18 (476422): ribosomal protein L18 [K02883]
RPL19 (403682): 60S ribosomal protein L19 [K02885]
106558130: 60S ribosomal protein L21-like [K02889]
106558139: 60S ribosomal protein L21-like [K02889]
106558335: 60S ribosomal protein L21 [K02889]
106558762: 60S ribosomal protein L21-like [K02889]
106558923: 60S ribosomal protein L21-like [K02889]
106559924: 60S ribosomal protein L21-like [K02889]
106560013: 60S ribosomal protein L21-like [K02889]
RPL21 (607633): 60S ribosomal protein L21 [K02889]
100682679: LOW QUALITY PROTEIN: 60S ribosomal protein L22-like [K02891]
RPL22 (479587): 60S ribosomal protein L22 [K02891]
RPL22L1 (488163): 60S ribosomal protein L22-like 1 [K02891]
100687735: 60S ribosomal protein L23a-like [K02893]
106557704: 60S ribosomal protein L23a-like [K02893]
106558744: LOW QUALITY PROTEIN: 60S ribosomal protein L23a-like [K02893]
106558887: 60S ribosomal protein L23a [K02893]
111095364: LOW QUALITY PROTEIN: 60S ribosomal protein L23a-like isoform X2 [K02893]
RPL23 (403683): 60S ribosomal protein L23 [K02894]
RSL24D1 (478313): probable ribosome biogenesis protein RLP24 [K02896]
RPL24 (478547): 60S ribosomal protein L24 [K02896]
102154728: 60S ribosomal protein L26-like [K02898]
RPL26 (479496): 60S ribosomal protein L26 [K02898]
608703: 60S ribosomal protein L26 [K02898]
RPL26L1 (611570): LOW QUALITY PROTEIN: 60S ribosomal protein L26-like 1 [K02898]
100684245: 60S ribosomal protein L27a-like [K02900]
100686620: 60S ribosomal protein L27a-like [K02900]
102151361: 60S ribosomal protein L27a-like [K02900]
102157274: 60S ribosomal protein L27a-like [K02900]
106559080: 60S ribosomal protein L27a-like [K02900]
106559163: 60S ribosomal protein L27a-like isoform X1 [K02900]
106559265: 60S ribosomal protein L27a-like [K02900]
111093854: 60S ribosomal protein L27a-like [K02900]
RPL27A (611398): 60S ribosomal protein L27a [K02900]
100683963: LOW QUALITY PROTEIN: 60S ribosomal protein L27-like isoform X1 [K02901]
RPL27 (403688): 60S ribosomal protein L27 [K02901]
486183: 60S ribosomal protein L27-like isoform X5 [K02901]
119870132: 60S ribosomal protein L28-like [K02903]
RPL28 (476378): 60S ribosomal protein L28 [K02903]
102153530: 60S ribosomal protein L29-like isoform X5 [K02905]
102154836: 60S ribosomal protein L29-like [K02905]
102156226: 60S ribosomal protein L29-like [K02905]
119869838: 60S ribosomal protein L29-like isoform X2 [K02905]
RPL29 (476601): 60S ribosomal protein L29 isoform X1 [K02905]
100682801: 60S ribosomal protein L30-like [K02908]
100686592: 60S ribosomal protein L30-like [K02908]
102155135: 60S ribosomal protein L30-like [K02908]
RPL30 (480751): 60S ribosomal protein L30 [K02908]
100683928: 60S ribosomal protein L31-like [K02910]
106557693: 60S ribosomal protein L31-like [K02910]
106557880: LOW QUALITY PROTEIN: 60S ribosomal protein L31-like [K02910]
106558701: LOW QUALITY PROTEIN: 60S ribosomal protein L31-like isoform X1 [K02910]
106558901: 60S ribosomal protein L31-like [K02910]
106559504: 60S ribosomal protein L31-like [K02910]
111090701: 60S ribosomal protein L31-like isoform X1 [K02910]
111096978: 60S ribosomal protein L31-like isoform X1 [K02910]
119864483: 60S ribosomal protein L31 [K02910]
119871822: 60S ribosomal protein L31-like [K02910]
119872019: 60S ribosomal protein L31-like [K02910]
119876411: 60S ribosomal protein L31-like [K02910]
489638: 60S ribosomal protein L31-like [K02910]
490332: 60S ribosomal protein L31-like [K02910]
607191: LOW QUALITY PROTEIN: 60S ribosomal protein L31-like isoform X5 [K02910]
607833: 60S ribosomal protein L31 [K02910]
RPL31 (609530): 60S ribosomal protein L31 [K02910]
100686899: 60S ribosomal protein L32-like [K02912]
106557771: 60S ribosomal protein L32-like [K02912]
106559895: 60S ribosomal protein L32-like [K02912]
106560108: 60S ribosomal protein L32-like [K02912]
119870219: putative 60S ribosomal protein L32' [K02912]
479087: 60S ribosomal protein L32-like [K02912]
483242: 60S ribosomal protein L32-like [K02912]
492065: 60S ribosomal protein L32-like [K02912]
RPL32 (607481): 60S ribosomal protein L32 [K02912]
100685685: 60S ribosomal protein L34-like [K02915]
RPL34 (102152573): 60S ribosomal protein L34 [K02915]
111096443: 60S ribosomal protein L34-like [K02915]
100685290: 60S ribosomal protein L35a-like [K02917]
106557609: LOW QUALITY PROTEIN: 60S ribosomal protein L35a-like [K02917]
RPL35A (478597): 60S ribosomal protein L35a isoform X1 [K02917]
RPL35 (480729): 60S ribosomal protein L35 [K02918]
RPL36 (476738): 60S ribosomal protein L36 [K02920]
100684598: 60S ribosomal protein L37a-like [K02921]
102154393: 60S ribosomal protein L37a-like [K02921]
106558000: 60S ribosomal protein L37a-like isoform X1 [K02921]
106559486: 60S ribosomal protein L37a-like [K02921]
106559663: 60S ribosomal protein L37a-like [K02921]
RPL37A (478904): 60S ribosomal protein L37a isoform X4 [K02921]
RPL37 (100856657): 60S ribosomal protein L37 [K02922]
119863879: 60S ribosomal protein L37 [K02922]
486061: 60S ribosomal protein L37-like [K02922]
100684485: 60S ribosomal protein L38-like [K02923]
102155971: 60S ribosomal protein L38-like isoform X1 [K02923]
RPL38 (106559222): 60S ribosomal protein L38 isoform X1 [K02923]
119868360: 60S ribosomal protein L38-like [K02923]
100682542: 60S ribosomal protein L39 [K02924]
100685611: 60S ribosomal protein L39 [K02924]
100685924: 60S ribosomal protein L39 isoform X3 [K02924]
100686103: 60S ribosomal protein L39 [K02924]
100686340: 60S ribosomal protein L39-like [K02924]
100686354: 60S ribosomal protein L39-like [K02924]
100686364: 60S ribosomal protein L39-like [K02924]
100687042: 60S ribosomal protein L39-like isoform X1 [K02924]
100687166: 60S ribosomal protein L39-like [K02924]
100687285: 60S ribosomal protein L39 isoform X2 [K02924]
RPL39 (100687749): 60S ribosomal protein L39 [K02924]
100687764: 60S ribosomal protein L39-like [K02924]
100688002: 60S ribosomal protein L39-like [K02924]
106557579: 60S ribosomal protein L39-like [K02924]
106557657: 60S ribosomal protein L39-like [K02924]
106557682: 60S ribosomal protein L39-like [K02924]
106558419: 60S ribosomal protein L39-like [K02924]
111094581: 60S ribosomal protein L39-like [K02924]
119865614: 60S ribosomal protein L39-like [K02924]
119870509: 60S ribosomal protein L39-like [K02924]
119870530: 60S ribosomal protein L39-like [K02924]
119870571: 60S ribosomal protein L39-like [K02924]
119873878: 60S ribosomal protein L39-like [K02924]
100687714: LOW QUALITY PROTEIN: 60S ribosomal protein L3-like isoform X3 [K02925]
RPL3 (474504): 60S ribosomal protein L3 [K02925]
RPL3L (490065): 60S ribosomal protein L3-like [K02925]
102151129: ubiquitin-60S ribosomal protein L40-like [K02927]
UBA52 (403722): ubiquitin-60S ribosomal protein L40 [K02927]
100687687: 60S ribosomal protein L36a-like [K02929]
100688958: 60S ribosomal protein L36a-like [K02929]
102155800: 60S ribosomal protein L36a-like [K02929]
102156556: 60S ribosomal protein L36a-like [K02929]
102157323: 60S ribosomal protein L36a-like [K02929]
RPL36AL (480311): 60S ribosomal protein L36a [K02929]
610388: 60S ribosomal protein L36a-like [K02929]
100856765: 60S ribosomal protein L4-like [K02930]
RPL4 (609491): 60S ribosomal protein L4 [K02930]
RPL5 (479949): 60S ribosomal protein L5 [K02932]
608750: LOW QUALITY PROTEIN: 60S ribosomal protein L5-like [K02932]
100856299: LOW QUALITY PROTEIN: 60S ribosomal protein L6-like [K02934]
106558083: 60S ribosomal protein L6-like [K02934]
RPL6 (403691): 60S ribosomal protein L6 isoform X2 [K02934]
607189: LOW QUALITY PROTEIN: 60S ribosomal protein L6-like [K02934]
102152526: 60S ribosomal protein L7a-like isoform X1 [K02936]
106559099: LOW QUALITY PROTEIN: 60S ribosomal protein L7a-like [K02936]
RPL7A (403678): 60S ribosomal protein L7a [K02936]
612456: LOW QUALITY PROTEIN: 60S ribosomal protein L7a-like isoform X1 [K02936]
100687833: 60S ribosomal protein L7-like [K02937]
106559351: 60S ribosomal protein L7-like [K02937]
119871462: 60S ribosomal protein L7-like [K02937]
RPL7 (477912): 60S ribosomal protein L7 [K02937]
480918: LOW QUALITY PROTEIN: 60S ribosomal protein L7-like [K02937]
RPL8 (475130): 60S ribosomal protein L8 [K02938]
100682831: 60S ribosomal protein L9-like [K02940]
100683287: LOW QUALITY PROTEIN: 60S ribosomal protein L9-like [K02940]
100855666: 60S ribosomal protein L9-like [K02940]
RPL9 (479109): 60S ribosomal protein L9 [K02940]
481399: LOW QUALITY PROTEIN: 60S acidic ribosomal protein P0-like [K02941]
RPLP0 (609159): 60S acidic ribosomal protein P0 [K02941]
100856037: LOW QUALITY PROTEIN: 60S acidic ribosomal protein P1-like [K02942]
RPLP1 (478356): 60S acidic ribosomal protein P1 [K02942]
RPLP2 (475991): 60S acidic ribosomal protein P2 [K02943]
RPS10 (474877): 40S ribosomal protein S10 [K02947]
100684832: LOW QUALITY PROTEIN: 40S ribosomal protein S11-like [K02949]
RPS11 (403684): 40S ribosomal protein S11 [K02949]
RPS12 (476206): 40S ribosomal protein S12 [K02951]
480235: LOW QUALITY PROTEIN: 40S ribosomal protein S13-like [K02953]
RPS13 (610820): 40S ribosomal protein S13 [K02953]
102155634: 40S ribosomal protein S14-like [K02955]
RPS14 (403690): 40S ribosomal protein S14 [K02955]
RPS15A (100683775): 40S ribosomal protein S15a [K02957]
100856286: 40S ribosomal protein S15a-like [K02957]
106558632: 40S ribosomal protein S15a-like [K02957]
106559371: 40S ribosomal protein S15a-like [K02957]
106559461: 40S ribosomal protein S15a-like [K02957]
106559922: 40S ribosomal protein S15a-like [K02957]
106560120: 40S ribosomal protein S15a-like [K02957]
119873934: 40S ribosomal protein S15a-like isoform X5 [K02957]
478576: 40S ribosomal protein S15a-like [K02957]
488981: 40S ribosomal protein S15a-like [K02957]
RPS15 (476753): 40S ribosomal protein S15 [K02958]
RPS16 (476463): 40S ribosomal protein S16 isoform X1 [K02960]
100685892: LOW QUALITY PROTEIN: 40S ribosomal protein S17-like [K02962]
RPS17 (403681): 40S ribosomal protein S17 [K02962]
488356: LOW QUALITY PROTEIN: 40S ribosomal protein S17-like isoform X1 [K02962]
RPS18 (403685): 40S ribosomal protein S18 [K02964]
100683927: 40S ribosomal protein S19-like [K02966]
100685260: LOW QUALITY PROTEIN: 40S ribosomal protein S19-B-like isoform X2 [K02966]
100856351: 40S ribosomal protein S19-like [K02966]
RPS19 (476450): 40S ribosomal protein S19 [K02966]
106558045: 40S ribosomal protein S20-like [K02969]
106559752: 40S ribosomal protein S20-like [K02969]
119865194: 40S ribosomal protein S20-like [K02969]
RPS20 (477887): 40S ribosomal protein S20 [K02969]
100687236: 40S ribosomal protein S21-like [K02971]
100856611: 40S ribosomal protein S21-like [K02971]
119866623: 40S ribosomal protein S21-like [K02971]
119871977: 40S ribosomal protein S21-like [K02971]
RPS21 (485959): 40S ribosomal protein S21 [K02971]
111096198: 40S ribosomal protein S23-like [K02973]
RPS23 (479159): 40S ribosomal protein S23 [K02973]
100685453: 40S ribosomal protein S24-like isoform X1 [K02974]
100855538: 40S ribosomal protein S24-like [K02974]
106557831: 40S ribosomal protein S24-like [K02974]
106559452: 40S ribosomal protein S24-like [K02974]
111090092: 40S ribosomal protein S24-like [K02974]
RPS24 (485132): 40S ribosomal protein S24 isoform 1 [K02974]
RPS25 (479412): 40S ribosomal protein S25 [K02975]
100687566: LOW QUALITY PROTEIN: 40S ribosomal protein S26-like [K02976]
119867317: 40S ribosomal protein S26-like [K02976]
RPS26 (474395): 40S ribosomal protein S26 [K02976]
RPS27A (474599): ubiquitin-40S ribosomal protein S27a [K02977]
100855683: 40S ribosomal protein S27-like [K02978]
100856628: 40S ribosomal protein S27-like isoform X4 [K02978]
102153812: 40S ribosomal protein S27-like [K02978]
102157175: 40S ribosomal protein S27-like [K02978]
106558391: 40S ribosomal protein S27-like isoform X1 [K02978]
111095093: 40S ribosomal protein S27-like isoform X2 [K02978]
111098159: 40S ribosomal protein S27-like [K02978]
RPS27L (610569): 40S ribosomal protein S27-like [K02978]
RPS27 (612291): 40S ribosomal protein S27 [K02978]
RPS28 (485010): 40S ribosomal protein S28 [K02979]
100855430: 40S ribosomal protein S29-like [K02980]
RPS29 (610596): 40S ribosomal protein S29 [K02980]
RPS2 (102155201): 40S ribosomal protein S2 isoform X1 [K02981]
106557849: LOW QUALITY PROTEIN: 40S ribosomal protein S2-like [K02981]
608162: 40S ribosomal protein S2-like [K02981]
100855547: ubiquitin-like protein FUBI [K02983]
FAU (483748): ubiquitin-like protein fubi and ribosomal protein S30 [K02983]
100687051: 40S ribosomal protein S3a-like isoform X3 [K02984]
100856758: LOW QUALITY PROTEIN: 40S ribosomal protein S3a-like isoform X1 [K02984]
119872934: LOW QUALITY PROTEIN: 40S ribosomal protein S3a-like isoform X4 [K02984]
RPS3A (403677): 40S ribosomal protein S3a [K02984]
607844: 40S ribosomal protein S3a-like isoform X1 [K02984]
608684: 40S ribosomal protein S3a-like [K02984]
RPS3 (476804): 40S ribosomal protein S3 [K02985]
102154781: 40S ribosomal protein S4-like [K02987]
RPS4X (403893): 40S ribosomal protein S4, X isoform [K02987]
479033: 40S ribosomal protein S4-like isoform X1 [K02987]
RPS5 (476366): 40S ribosomal protein S5 [K02989]
100686736: LOW QUALITY PROTEIN: 40S ribosomal protein S6-like [K02991]
106559872: 40S ribosomal protein S6-like [K02991]
RPS6 (474722): 40S ribosomal protein S6 [K02991]
488146: LOW QUALITY PROTEIN: 40S ribosomal protein S6-like [K02991]
608772: LOW QUALITY PROTEIN: 40S ribosomal protein S6-like isoform X4 [K02991]
RPS7 (475649): 40S ribosomal protein S7 [K02993]
RPS8 (475381): 40S ribosomal protein S8 [K02995]
RPS9 (476387): 40S ribosomal protein S9 [K02997]
100684235: LOW QUALITY PROTEIN: 40S ribosomal protein SA-like [K02998]
100687286: 40S ribosomal protein SA-like [K02998]
106559170: 40S ribosomal protein SA-like isoform X1 [K02998]
RPSA (477029): 40S ribosomal protein SA [K02998]
477105: 40S ribosomal protein SA-like [K02998]
608876: LOW QUALITY PROTEIN: 40S ribosomal protein SA-like isoform X4 [K02998]
TNF (403922): tumor necrosis factor [K03156]
TNFRSF1A (403634): tumor necrosis factor receptor superfamily member 1A isoform X5 [K03158]
TRAF3 (490867): TNF receptor-associated factor 3 [K03174]
TRAF6 (100688110): TNF receptor-associated factor 6 [K03175; EC 2.3.2.27]
VWF (399544): von Willebrand factor precursor [K03900]
FGA (475473): fibrinogen alpha chain isoform X3 [K03903]
FGB (475472): fibrinogen beta chain [K03904]
FGG (475474): fibrinogen gamma chain isoform X1 [K03905]
F13B (490261): coagulation factor XIII B polypeptide [K03906]
F13A1 (478711): coagulation factor XIII A chain [K03917; EC 2.3.2.13]
C1QA (478194): complement C1q subcomponent subunit A [K03986]
C1QB (487381): complement C1q subcomponent subunit B [K03987]
C1QC (487382): complement C1q subcomponent subunit C [K03988]
481722: complement C4-A isoform X1 [K03989]
C3 (476728): complement C3 [K03990]
MBL1 (479260): mannose-binding protein A isoform X2 [K03991]
MASP1 (488121): mannan-binding lectin serine protease 1 isoform X4 [K03992; EC 3.4.21.-]
MASP2 (487447): mannan-binding lectin serine protease 2 isoform X2 [K03993; EC 3.4.21.104]
C5 (474816): complement C5 isoform X1 [K03994]
C6 (479348): complement component 6 [K03995]
C7 (489221): complement component 7 [K03996]
C8A (100855712): complement component 8 subunit alpha [K03997]
C8B (479555): complement component 8 subunit beta [K03998]
C8G (480672): complement component 8 subunit gamma [K03999]
C9 (479354): complement component 9 [K04000]
C3AR1 (486704): C3a anaphylatoxin chemotactic receptor [K04009]
C5AR1 (442974): C5a anaphylatoxin chemotactic receptor 1 [K04010]
AGTR1 (403836): type-1 angiotensin II receptor [K04166]
MAS1 (484066): proto-oncogene Mas [K04303]
EGFR (404306): epidermal growth factor receptor isoform X1 [K04361; EC 2.7.10.1]
MAPK3 (100855877): mitogen-activated protein kinase 3 [K04371; EC 2.7.11.24]
MAPK1 (477575): mitogen-activated protein kinase 1 [K04371; EC 2.7.11.24]
MAPK3 (479790): mitogen-activated protein kinase 3 [K04371; EC 2.7.11.24]
FOS (490792): proto-oncogene c-Fos [K04379]
TAB2 (484028): TGF-beta-activated kinase 1 and MAP3K7-binding protein 2 isoform X2 [K04404]
MAP3K7 (102156745): mitogen-activated protein kinase kinase kinase 7 isoform X1 [K04427; EC 2.7.11.25]
MAPK9 (474652): mitogen-activated protein kinase 9 isoform X4 [K04440; EC 2.7.11.24]
MAPK8 (477746): mitogen-activated protein kinase 8 isoform X1 [K04440; EC 2.7.11.24]
MAPK10 (478464): mitogen-activated protein kinase 10 isoform X1 [K04440; EC 2.7.11.24]
MAPK14 (403856): mitogen-activated protein kinase 14 [K04441; EC 2.7.11.24]
MAPK11 (607019): mitogen-activated protein kinase 11 isoform X2 [K04441; EC 2.7.11.24]
MAPK12 (607023): mitogen-activated protein kinase 12 isoform X1 [K04441; EC 2.7.11.24]
MAPK13 (612821): mitogen-activated protein kinase 13 [K04441; EC 2.7.11.24]
JUN (609429): transcription factor AP-1 [K04448]
CHUK (477796): inhibitor of nuclear factor kappa-B kinase subunit alpha isoform X3 [K04467; EC 2.7.11.10]
IL1B (403974): interleukin-1 beta [K04519]
STAT3 (490967): signal transducer and activator of transcription 3 isoform X1 [K04692]
IRF9 (607899): interferon regulatory factor 9 [K04693]
MYD88 (477024): myeloid differentiation primary response protein MyD88 [K04729]
IRAK1 (492247): interleukin-1 receptor-associated kinase 1 isoform X1 [K04730; EC 2.7.11.1]
IRAK4 (486601): interleukin-1 receptor-associated kinase 4 isoform X2 [K04733; EC 2.7.11.1]
NFKBIA (480291): NF-kappa-B inhibitor alpha [K04734]
RELA (483729): transcription factor p65 isoform X2 [K04735]
IL6R (612271): interleukin-6 receptor subunit alpha isoform X3 [K05055]
IL6ST (403545): interleukin-6 receptor subunit beta precursor [K05060]
IFNAR1 (609830): interferon alpha/beta receptor 1 isoform X1 [K05130]
IFNAR2 (100856468): interferon alpha/beta receptor 2 isoform X1 [K05131]
IFNAR2 (487737): interferon (alpha, beta and omega) receptor 2 [K05131]
TLR3 (482905): toll-like receptor 3 [K05401]
TLR7 (491743): toll-like receptor 7 [K05404]
IL6 (403985): interleukin-6 precursor [K05405]
IL12A (403977): interleukin-12 subunit alpha precursor [K05406]
TBK1 (481145): serine/threonine-protein kinase TBK1 isoform X2 [K05410; EC 2.7.11.10]
IRF3 (476412): interferon regulatory factor 3 isoform X2 [K05411]
100682977: interferon alpha-1/2 isoform X5 [K05414]
100683045: LOW QUALITY PROTEIN: interferon alpha-1/2 isoform X5 [K05414]
100683567: interferon alpha-1/2-like isoform X1 [K05414]
100685213: interferon alpha-1/2 [K05414]
100686162: interferon alpha-2-like [K05414]
100688005: interferon alpha-1/2 [K05414]
100688084: interferon alpha-1/2 isoform X1 [K05414]
IFNA5 (442934): interferon alpha-3 precursor [K05414]
IFNA6 (444848): interferon, alpha 6 [K05414]
IFNA7 (474181): interferon alpha-1/2 precursor [K05414]
IFNA8 (474182): interferon, alpha 8 [K05414]
611406: interferon alpha-1/2-like isoform X1 [K05414]
IFNB1 (481558): interferon beta precursor [K05415]
CSF3 (608246): granulocyte colony-stimulating factor [K05423]
IL12B (403976): interleukin-12 subunit beta precursor [K05425]
CSF2 (403923): granulocyte-macrophage colony-stimulating factor precursor [K05427]
IL2 (403989): interleukin-2 precursor [K05429]
SYK (484196): tyrosine-protein kinase SYK isoform X1 [K05855; EC 2.7.10.2]
PLCG2 (489692): 1-phosphatidylinositol 4,5-bisphosphate phosphodiesterase gamma-2 [K05859; EC 3.1.4.11]
ADAM17 (475662): disintegrin and metalloproteinase domain-containing protein 17 isoform 1 precursor [K06059; EC 3.4.24.86]
SELP (403994): P-selectin [K06496]
NRP1 (477955): neuropilin-1 isoform X3 [K06724]
111097183: LOW QUALITY PROTEIN: immunoglobulin gamma-1 heavy chain-like isoform X1 [K06856]
uncharacterized LOC607427 (607427): K06856 immunoglobulin heavy chain [K06856]
IKBKB (482839): inhibitor of nuclear factor kappa-B kinase subunit beta isoform X1 [K07209; EC 2.7.11.10]
IKBKE (478950): inhibitor of nuclear factor kappa-B kinase subunit epsilon isoform X1 [K07211; EC 2.7.11.10]
HBEGF (607007): proheparin-binding EGF-like growth factor isoform X1 [K08523]
TMPRSS2 (487770): transmembrane protease serine 2 isoform X1 [K09633; EC 3.4.21.122]
ACE2 (480847): angiotensin-converting enzyme 2 precursor [K09708; EC 3.4.17.23]
CXCL8 (403850): interleukin-8 precursor [K10030]
TLR2 (448807): toll-like receptor 2 precursor [K10159]
TLR4 (403417): toll-like receptor 4 precursor [K10160]
TLR8 (100684828): toll-like receptor 8 [K10170]
JAK1 (442952): tyrosine-protein kinase JAK1 [K11217; EC 2.7.10.2]
TYK2 (476714): non-receptor tyrosine-protein kinase TYK2 isoform X1 [K11219; EC 2.7.10.2]
STAT1 (488449): signal transducer and activator of transcription 1-alpha/beta [K11220]
STAT2 (481111): signal transducer and activator of transcription 2 isoform X2 [K11221]
ISG15 (100855667): ubiquitin-like protein ISG15 [K12159]
RIGI (100855560): antiviral innate immune response receptor RIG-I isoform X5 [K12646; EC 5.6.2.6]
IFIH1 (488371): interferon induced with helicase C domain 1 [K12647; EC 5.6.2.6]
MAVS (485789): mitochondrial antiviral-signaling protein [K12648]
STING1 (606815): stimulator of interferon genes protein isoform X1 [K12654]
CXCL10 (478432): C-X-C motif chemokine 10 precursor [K12671]
NLRP3 (490576): NACHT, LRR and PYD domains-containing protein 3 isoform X2 [K12800]
ADAR (100855668): double-stranded RNA-specific adenosine deaminase isoform X1 [K12968; EC 3.5.4.37]
OAS3 (477490): 2'-5'-oligoadenylate synthase 3 [K14216; EC 2.7.7.84]
OAS1 (608778): 2'-5'-oligoadenylate synthase 1 [K14216; EC 2.7.7.84]
OAS2 (611051): 2'-5'-oligoadenylate synthase 2 [K14216; EC 2.7.7.84]
CCL2 (403981): C-C motif chemokine 2 precursor [K14624]
MX2 (403744): interferon-induced GTP-binding protein Mx2 isoform X1 [K14754]
MX1 (403745): interferon-induced GTP-binding protein Mx1 [K14754]
EIF2AK2 (611397): interferon-induced, double-stranded RNA-activated protein kinase [K16195; EC 2.7.11.1]
CGAS (611033): cyclic GMP-AMP synthase isoform X2 [K17834; EC 2.7.7.86]
PRKCG (100855828): protein kinase C gamma type [K19663; EC 2.7.11.13]
CYBB (491825): cytochrome b-245, beta polypeptide [K21421; EC 1.-.-.-]
